Receptor: K4CTZ5
Organism: Solanum lycopersicum

Ligands in cell-cell communication lists:
1. K4ARX3: listed by PlantPhoneDB; from orthologs
2. K4AZR4: listed by PlantPhoneDB; from orthologs
3. K4AZR5: listed by PlantPhoneDB; from orthologs
4. K4B2N2: listed by PlantPhoneDB; from orthologs
5. K4B7D9: listed by PlantPhoneDB; from orthologs
6. K4BDK0: listed by PlantPhoneDB; from orthologs
7. K4BDS6: listed by PlantPhoneDB; from orthologs
8. K4BF38: listed by PlantPhoneDB; from orthologs
9. K4C145: listed by PlantPhoneDB; from orthologs
10. K4D7Q5: listed by PlantPhoneDB; from orthologs
11. K4DGY6: listed by PlantPhoneDB; from orthologs
12. LOC101258317: listed by PlantPhoneDB; from orthologs